Cysteine and methionine metabolism - Bifidobacterium eulemuris
KEGG pathway beu00270
Organism: Bifidobacterium eulemuris (Prokaryotes > Bacteria > Actinomycetota > Bifidobacterium)
Genes are placed on KEGG's reference pathway by orthology. The organism may not use every step.
Class: Metabolism > Amino acid metabolism

Cysteine and methionine are sulfur-containing amino acids. Cysteine is synthesized from serine through different pathways in different organism groups. In bacteria and plants, cysteine is converted from serine (via acetylserine) by transfer of hydrogen sulfide. In animals, methionine-derived homocysteine is used as sulfur source and its condensation product with serine (cystathionine) is converted to cysteine. Cysteine is metabolized to pyruvate in multiple routes. Methionine is an essential amino acid, which animals cannot synthesize. In bacteria and plants, methionine is synthesized from aspartate. S-Adenosylmethionine (SAM), synthesized from methionine and ATP, is a methyl group donor in many important transfer reactions including DNA methylation for regulation of gene expression. SAM may also be used to regenerate methionine in the methionine salvage pathway.

Methionine biosynthesis, aspartate => homoserine => methionine (module M00017, complete in this genome):
Step 1: L-Aspartate => 4-Phospho-L-aspartate. ATP + L-Aspartate <=> ADP + 4-Phospho-L-aspartate (R00480, EC 2.7.2.4). Catalysed by aspartate kinase: BE0216_08450.
Step 2: 4-Phospho-L-aspartate => L-Aspartate 4-semialdehyde. L-Aspartate 4-semialdehyde + Orthophosphate + NADP+ <=> 4-Phospho-L-aspartate + NADPH + H+ (R02291, EC 1.2.1.11). Catalysed by aspartate-semialdehyde dehydrogenase: BE0216_08460.
Step 3: L-Aspartate 4-semialdehyde <=> L-Homoserine. L-Homoserine + NAD+ <=> L-Aspartate 4-semialdehyde + NADH + H+ (R01773, EC 1.1.1.3). Catalysed by homoserine dehydrogenase: BE0216_08800. Alternatively: L-Homoserine + NADP+ <=> L-Aspartate 4-semialdehyde + NADPH + H+ (R01775, EC 1.1.1.3). Catalysed by homoserine dehydrogenase: BE0216_08800.
Step 4: L-Homoserine <=> O-Succinyl-L-homoserine. Succinyl-CoA + L-Homoserine <=> CoA + O-Succinyl-L-homoserine (R01777, EC 2.3.1.46). Catalysed by homoserine O-succinyltransferase/O-acetyltransferase: BE0216_05960.
Step 5: O-Succinyl-L-homoserine => L-Cystathionine. O-Succinyl-L-homoserine + L-Cysteine <=> L-Cystathionine + Succinate (R03260, EC 2.5.1.48). Catalysed by cystathionine gamma-synthase: BE0216_04605.
Step 6: From the product of step 3: L-Homoserine => O-Phospho-L-homoserine. ATP + L-Homoserine <=> ADP + O-Phospho-L-homoserine (R01771, EC 2.7.1.39). Catalysed by homoserine kinase: thrB (BE0216_08805).
Step 7: O-Phospho-L-homoserine => L-Cystathionine. Reaction R13363. No gene is listed for this step.
Step 8: L-Cystathionine => L-Homocysteine. L-Cystathionine + H2O <=> L-Homocysteine + Ammonia + Pyruvate (R01286, EC 4.4.1.13). Catalysed by cysteine-S-conjugate beta-lyase: BE0216_00445, BE0216_00655.
Step 9: L-Homocysteine => L-Methionine. 5-Methyltetrahydropteroyltri-L-glutamate + L-Homocysteine <=> Tetrahydropteroyltri-L-glutamate + L-Methionine (R04405, EC 2.1.1.14). Catalysed by 5-methyltetrahydropteroyltriglutamate--homocysteine methyltransferase: metE (BE0216_01365).

Methionine degradation (module M00035, complete in this genome):
Step 1: L-Methionine => S-Adenosyl-L-methionine. Orthophosphate + Diphosphate + S-Adenosyl-L-methionine <=> ATP + L-Methionine + H2O (R00177, EC 2.5.1.6). Catalysed by S-adenosylmethionine synthetase: BE0216_03565.
Step 2: S-Adenosyl-L-methionine => S-Adenosyl-L-homocysteine. S-Adenosyl-L-methionine + DNA cytosine <=> S-Adenosyl-L-homocysteine + 5-Methylcytosine in DNA (R04858, EC 2.1.1.37). Catalysed by DNA (cytosine-5)-methyltransferase 1: dcm (BE0216_07380).
Step 3: S-Adenosyl-L-homocysteine => L-Homocysteine. S-Adenosyl-L-homocysteine + H2O <=> Adenosine + L-Homocysteine (R00192, EC 3.13.2.1). Catalysed by adenosylhomocysteinase: BE0216_05090.
Step 4: L-Serine + L-Homocysteine => L-Cystathionine. L-Serine + L-Homocysteine <=> L-Cystathionine + H2O (R01290, EC 4.2.1.22). Catalysed by cystathionine beta-synthase: BE0216_04610.

Cysteine biosynthesis, methionine => cysteine (module M00609, partly present):
Step 1: L-Methionine => S-Adenosyl-L-methionine. Reaction R00177 (BE0216_03565), as in step 1 of module M00035.
Step 2: S-Adenosyl-L-methionine => S-Adenosyl-L-homocysteine. Reaction R10404. No gene is listed for this step.
Step 3: S-Adenosyl-L-homocysteine => S-Ribosyl-L-homocysteine. S-Adenosyl-L-homocysteine + H2O <=> S-Ribosyl-L-homocysteine + Adenine (R00194, EC 3.2.2.9). Catalysed by adenosylhomocysteine nucleosidase: mtnN (BE0216_05665).
Step 4: S-Ribosyl-L-homocysteine => L-Homocysteine. S-Ribosyl-L-homocysteine <=> (S)-4,5-Dihydroxypentane-2,3-dione + L-Homocysteine (R01291, EC 4.4.1.21). Catalysed by S-ribosylhomocysteine lyase: BE0216_04545.
Step 5: L-Homocysteine => L-Cystathionine. Reaction R10305. No gene is listed for this step.
Step 6: L-Cystathionine <=> L-Cysteine. Reaction R01001. No gene is listed for this step.

Further reactions:
  5'-Methylthioadenosine => 5-Methylthio-D-ribose. 5'-Methylthioadenosine + H2O <=> Adenine + 5-Methylthio-D-ribose (R01401, EC 3.2.2.9). Catalysed by adenosylhomocysteine nucleosidase: mtnN.
  5'-Methylthioadenosine => S-Methyl-5-thio-D-ribose 1-phosphate. 5'-Methylthioadenosine + Orthophosphate <=> Adenine + S-Methyl-5-thio-D-ribose 1-phosphate (R01402, EC 2.4.2.28). Catalysed by purine-nucleoside/S-methyl-5'-thioadenosine phosphorylase / adenosine deaminase: BE0216_05755.
  4-Methylthio-2-oxobutanoic acid <=> L-Methionine. L-Glutamine + 4-Methylthio-2-oxobutanoic acid <=> 2-Oxoglutaramate + L-Methionine (R12507, EC 2.6.1.117). Catalysed by L-glutamine---4-(methylsulfanyl)-2-oxobutanoate aminotransferase: BE0216_10885.
  L-Serine <=> O-Acetyl-L-serine. L-Serine + Acetyl-CoA <=> O-Acetyl-L-serine + CoA (R00586, EC 2.3.1.30). Catalysed by serine O-acetyltransferase: BE0216_09660.
  Methanethiol => L-Methionine. O-Acetyl-L-homoserine + Methanethiol <=> L-Methionine + Acetate (R00651, EC 2.5.1.49). Catalysed by O-acetylhomoserine (thiol)-lyase: BE0216_00705, BE0216_01530.
  L-Homoserine => O-Acetyl-L-homoserine. Acetyl-CoA + L-Homoserine <=> CoA + O-Acetyl-L-homoserine (R01776, EC 2.3.1.31). Catalysed by homoserine O-succinyltransferase/O-acetyltransferase: BE0216_05960.
  O-Acetyl-L-homoserine => L-Homocysteine. O-Acetyl-L-homoserine + Hydrogen sulfide <=> L-Homocysteine + Acetate (R01287, EC 2.5.1.49). Catalysed by O-acetylhomoserine (thiol)-lyase: BE0216_00705, BE0216_01530.
  O-Acetyl-L-homoserine => L-Homocysteine. O-Acetyl-L-homoserine + Thiosulfate + Thioredoxin + H+ <=> L-Homocysteine + Sulfite + Thioredoxin disulfide + Acetate (R02026). Catalysed by cystathionine gamma-synthase: BE0216_04605; O-acetylhomoserine (thiol)-lyase: BE0216_00705, BE0216_01530.
  O-Acetyl-L-homoserine => L-Cystathionine. O-Acetyl-L-homoserine + L-Cysteine <=> L-Cystathionine + Acetate (R03217, EC 2.5.1.48). Catalysed by cystathionine gamma-synthase: BE0216_04605.
  O-Succinyl-L-homoserine => 2-Oxobutanoate. O-Succinyl-L-homoserine + H2O <=> 2-Oxobutanoate + Succinate + Ammonia (R00999, EC 2.5.1.48). Catalysed by cystathionine gamma-synthase: BE0216_04605.
  2-Oxobutanoate <=> (S)-2-Aminobutanoate. (S)-2-Aminobutanoate + 2-Oxoglutarate <=> 2-Oxobutanoate + L-Glutamate (R10991, EC 2.6.1.42). Catalysed by branched-chain amino acid aminotransferase: BE0216_01295.
  (S)-2-Aminobutanoate => gamma-L-Glutamyl-L-2-aminobutyrate. ATP + L-Glutamate + (S)-2-Aminobutanoate <=> ADP + Orthophosphate + gamma-L-Glutamyl-L-2-aminobutyrate (R10993, EC 6.3.2.2). Catalysed by glutamate---cysteine ligase: BE0216_10440.
  O-Succinyl-L-homoserine => L-Homocysteine. O-Succinyl-L-homoserine + Hydrogen sulfide <=> L-Homocysteine + Succinate (R01288, EC 2.5.1.48). Catalysed by cystathionine gamma-synthase: BE0216_04605.
  L-Cysteine <=> Pyruvate. L-Cysteine + H2O <=> Hydrogen sulfide + Pyruvate + Ammonia (R00782, EC 4.4.1.13). Catalysed by cysteine-S-conjugate beta-lyase: BE0216_00445, BE0216_00655.
  3-Sulfino-L-alanine => 3-Sulfinylpyruvate. 3-Sulfino-L-alanine + 2-Oxoglutarate <=> 3-Sulfinylpyruvate + L-Glutamate (R02619, EC 2.6.1.1). Catalysed by aspartate aminotransferase: BE0216_08915.
  Mercaptopyruvate => 3-Mercaptolactate. 3-Mercaptolactate + NAD+ <=> Mercaptopyruvate + NADH + H+ (R03104, EC 1.1.1.27). Catalysed by L-lactate dehydrogenase: BE0216_00890, BE0216_11220.
  L-Cysteine <=> Mercaptopyruvate. L-Cysteine + 2-Oxoglutarate <=> Mercaptopyruvate + Glutamate (R00896, EC 2.6.1.1). Catalysed by aspartate aminotransferase: BE0216_08915.
  L-Cysteate <=> 3-Sulfopyruvate. L-Cysteate + 2-Oxoglutarate <=> 3-Sulfopyruvate + L-Glutamate (R02433, EC 2.6.1.1). Catalysed by aspartate aminotransferase: BE0216_08915.
  L-Cystine => Thiocysteine. L-Cystine + H2O <=> Pyruvate + Ammonia + Thiocysteine (R02408, EC 4.4.1.13). Catalysed by cysteine-S-conjugate beta-lyase: BE0216_00445, BE0216_00655.
  L-Serine => Dehydroalanine. L-Serine <=> Dehydroalanine + H2O (R00590, EC 4.3.1.17). Catalysed by L-serine dehydratase: BE0216_02760.
  O-Phospho-L-serine <=> 3-Phosphonooxypyruvate. O-Phospho-L-serine + 2-Oxoglutarate <=> 3-Phosphonooxypyruvate + L-Glutamate (R04173, EC 2.6.1.52). Catalysed by phosphoserine aminotransferase: BE0216_04880.
  3-Phosphonooxypyruvate <=> 3-Phospho-D-glycerate. 3-Phospho-D-glycerate + NAD+ <=> 3-Phosphonooxypyruvate + NADH + H+ (R01513, EC 1.1.1.95). Catalysed by D-3-phosphoglycerate dehydrogenase / 2-oxoglutarate reductase: serA (BE0216_11245).

Modules complete in this genome:
  Methionine degradation (M00035)
  Methionine biosynthesis, aspartate => homoserine => methionine (M00017)
